# Porphyrin metabolism - Planococcus shenhongbingii
KEGG pathway pshe00860
Organism: Planococcus shenhongbingii (Prokaryotes > Bacteria > Bacilli > Planococcus)
Genes are placed on KEGG's reference pathway by orthology. The organism may not use every step.
Class: Metabolism > Metabolism of cofactors and vitamins

Porphyrins are a group of chemical compounds with the backbone ring structure consisting of four linked pyrrole units. Metal complexes of porphyrins, as well as those of corrinoids with the one-carbon shorter ring structure, play important biological roles. They include iron-containing heme, magnesium-containing chlorophyll, nickel-containing coenzyme F430 and cobalt-containing cobamide (such as vitamin B12 coenzyme) as shown in this map.

[Heme biosynthesis, bacteria, glutamyl-tRNA => coproporphyrin III => heme (module M00926, complete in this genome)]
(1) L-Glutamyl-tRNA(Glu) => (S)-4-Amino-5-oxopentanoate. L-Glutamyl-tRNA(Glu) + NADPH + H+ <=> (S)-4-Amino-5-oxopentanoate + tRNA(Glu) + NADP+ (R04109, EC 1.2.1.70). Catalysed by glutamyl-tRNA reductase: hemA (QWY16_07720).
(2) (S)-4-Amino-5-oxopentanoate => 5-Aminolevulinate. 5-Aminolevulinate <=> (S)-4-Amino-5-oxopentanoate (R02272, EC 5.4.3.8). Catalysed by glutamate-1-semialdehyde 2,1-aminomutase: QWY16_05425, hemL (QWY16_07745).
(3) 5-Aminolevulinate => Porphobilinogen. 2 5-Aminolevulinate <=> Porphobilinogen + 2 H2O (R00036, EC 4.2.1.24). Catalysed by porphobilinogen synthase: hemB (QWY16_07740).
(4) Porphobilinogen => Hydroxymethylbilane. 4 Porphobilinogen + H2O <=> Hydroxymethylbilane + 4 Ammonia (R00084, EC 2.5.1.61). Catalysed by hydroxymethylbilane synthase: hemC (QWY16_07730).
(5) Hydroxymethylbilane => Uroporphyrinogen III. Hydroxymethylbilane <=> Uroporphyrinogen III + H2O (R03165, EC 4.2.1.75). Catalysed by uroporphyrinogen-III synthase: QWY16_07735.
(6) Uroporphyrinogen III => Coproporphyrinogen III. Uroporphyrinogen III <=> Coproporphyrinogen III + 4 CO2 (R03197, EC 4.1.1.37). Catalysed by uroporphyrinogen decarboxylase: hemE (QWY16_05875).
(7) Coproporphyrinogen III => Coproporphyrin III. Coproporphyrinogen III + 3 Oxygen <=> Coproporphyrin III + 3 Hydrogen peroxide (R04178, EC 1.3.3.15). Catalysed by protoporphyrinogen/coproporphyrinogen III oxidase: QWY16_01410, hemY (QWY16_05885).
(8) Coproporphyrin III => Fe-coproporphyrin III. Fe-coproporphyrin III + 2 H+ <=> Coproporphyrin III + Fe2+ (R11329, EC 4.99.1.9). Catalysed by protoporphyrin/coproporphyrin ferrochelatase: hemH (QWY16_05880).
(9) Fe-coproporphyrin III => Heme. Fe-coproporphyrin III + 2 Hydrogen peroxide <=> Heme + 2 CO2 + 4 H2O (R11522, EC 1.3.98.5). Catalysed by hydrogen peroxide-dependent heme synthase: QWY16_15700.

[Heme biosynthesis, plants and bacteria, glutamate => heme (module M00121, partly present)]
(1) L-Glutamate => L-Glutamyl-tRNA(Glu). Reaction R05578. No gene is listed for this step.
(2) L-Glutamyl-tRNA(Glu) => (S)-4-Amino-5-oxopentanoate. Reaction R04109 (hemA), as in step 1 of module M00926.
(3) (S)-4-Amino-5-oxopentanoate => 5-Aminolevulinate. Reaction R02272 (QWY16_05425, hemL), as in step 2 of module M00926.
(4) 5-Aminolevulinate => Porphobilinogen. Reaction R00036 (hemB), as in step 3 of module M00926.
(5) Porphobilinogen => Hydroxymethylbilane. Reaction R00084 (hemC), as in step 4 of module M00926.
(6) Hydroxymethylbilane => Uroporphyrinogen III. Reaction R03165 (QWY16_07735), as in step 5 of module M00926.
(7) Uroporphyrinogen III => Coproporphyrinogen III. Reaction R03197 (hemE), as in step 6 of module M00926.
(8) Coproporphyrinogen III => Protoporphyrinogen IX. Coproporphyrinogen III + 2 S-Adenosyl-L-methionine <=> Protoporphyrinogen IX + 2 CO2 + 2 L-Methionine + 2 5'-Deoxyadenosine (R06895, EC 1.3.98.3). Catalysed by oxygen-independent coproporphyrinogen III oxidase: hemW (QWY16_08200).
(9) Protoporphyrinogen IX => Protoporphyrin. Protoporphyrinogen IX + 3 Oxygen <=> Protoporphyrin + 3 Hydrogen peroxide (R03222, EC 1.3.3.4). Catalysed by protoporphyrinogen/coproporphyrinogen III oxidase: QWY16_01410, hemY.
(10) Protoporphyrin => Heme. Protoporphyrin + Fe2+ <=> Heme + 2 H+ (R00310, EC 4.98.1.1). Catalysed by protoporphyrin/coproporphyrin ferrochelatase: hemH.

[Cobalamin biosynthesis, cobyrinate a,c-diamide => cobalamin (module M00122, partly present)]
(1) Cob(II)yrinate a,c diamide => Adenosyl cobyrinate a,c diamide. 2 ATP + 2 Cob(II)yrinate a,c diamide + [Reduced NADPH---hemoprotein reductase] <=> 2 Triphosphate + 2 Adenosyl cobyrinate a,c diamide + [Oxidized NADPH---hemoprotein reductase] (R12184, EC 2.5.1.17). Catalysed by cob(I)alamin adenosyltransferase: QWY16_05440, QWY16_15595.
(2) Adenosyl cobyrinate a,c diamide => Adenosyl cobyrinate hexaamide. Adenosyl cobyrinate a,c diamide + 4 L-Glutamine + 4 ATP + 4 H2O <=> Adenosyl cobyrinate hexaamide + 4 L-Glutamate + 4 Orthophosphate + 4 ADP (R05225, EC 6.3.5.10). Catalysed by adenosylcobyric acid synthase: QWY16_15615.
(3) Adenosyl cobyrinate hexaamide => Adenosyl cobinamide. ATP + Adenosyl cobyrinate hexaamide + (R)-1-Aminopropan-2-ol <=> ADP + Orthophosphate + Adenosyl cobinamide (R07302, EC 6.3.1.10). Catalysed by adenosylcobinamide-phosphate synthase: cbiB (QWY16_15630).
(4) Adenosyl cobinamide => Adenosyl cobinamide phosphate. Adenosyl cobinamide + ATP <=> Adenosyl cobinamide phosphate + ADP (R05221, EC 2.7.1.156). Catalysed by adenosylcobinamide kinase / adenosylcobinamide-phosphate guanylyltransferase: QWY16_15620. Alternatively: Adenosyl cobinamide + GTP <=> Adenosyl cobinamide phosphate + GDP (R06558, EC 2.7.1.156). Catalysed by adenosylcobinamide kinase / adenosylcobinamide-phosphate guanylyltransferase: QWY16_15620.
Alternative to steps 3-4: Adenosyl cobyrinate hexaamide => Adenosyl cobinamide phosphate. Adenosyl cobyrinate hexaamide + D-1-Aminopropan-2-ol O-phosphate + ATP <=> Adenosyl cobinamide phosphate + ADP + Orthophosphate (R06529, EC 6.3.1.10). Catalysed by adenosylcobinamide-phosphate synthase: cbiB.
(5) Adenosyl cobinamide phosphate => Adenosine-GDP-cobinamide. Adenosyl cobinamide phosphate + GTP <=> Adenosine-GDP-cobinamide + Diphosphate (R05222, EC 2.7.7.62). Catalysed by adenosylcobinamide kinase / adenosylcobinamide-phosphate guanylyltransferase: QWY16_15620.
(6) New starting compound: Dimethylbenzimidazole => N1-(5-Phospho-alpha-D-ribosyl)-5,6-dimethylbenzimidazole. Reaction R04148. No gene is listed for this step.
(7) N1-(5-Phospho-alpha-D-ribosyl)-5,6-dimethylbenzimidazole => alpha-Ribazole. Reaction R04594. No gene is listed for this step.
(8) Adenosine-GDP-cobinamide + alpha-Ribazole => Cobamide coenzyme. Cobamide coenzyme + GMP <=> Adenosine-GDP-cobinamide + alpha-Ribazole (R05223, EC 2.7.8.26). Catalysed by adenosylcobinamide-GDP ribazoletransferase: cobS (QWY16_15610).

[Further reactions]
Cob(I)yrinate a,c diamide => Adenosyl cobyrinate a,c diamide. Cob(I)yrinate a,c diamide + ATP <=> Adenosyl cobyrinate a,c diamide + Triphosphate (R05220, EC 2.5.1.17). Catalysed by cob(I)alamin adenosyltransferase: QWY16_05440, QWY16_15595.
Uroporphyrinogen I => Coproporphyrinogen I. Uroporphyrinogen I <=> Coproporphyrinogen I + 4 CO2 (R04972, EC 4.1.1.37). Catalysed by uroporphyrinogen decarboxylase: hemE.
Heme => Heme O. Heme + H2O + trans,trans-Farnesyl diphosphate <=> Heme O + Diphosphate (R07411, EC 2.5.1.141). Catalysed by heme o synthase: cyoE (QWY16_13305).
Heme O => Heme A. Heme O + H2O + 2 Acceptor <=> Heme A + 2 Reduced acceptor (R07412, EC 1.17.99.9). Catalysed by heme a synthase: QWY16_13310.
Heme => 5-Oxo-delta-bilirubin + Fe2+. Heme + 5 Reduced acceptor + 4 Oxygen <=> 5-Oxo-delta-bilirubin + Fe2+ + Formaldehyde + 5 Acceptor + 4 H2O (R10468, EC 1.14.99.48). Catalysed by heme oxygenase (staphylobilin-producing): QWY16_02290.
Cob(I)alamin => Cobamide coenzyme. ATP + Cob(I)alamin <=> Triphosphate + Cobamide coenzyme (R01492, EC 2.5.1.17). Catalysed by cob(I)alamin adenosyltransferase: QWY16_05440, QWY16_15595.
L-Threonine O-3-phosphate => D-1-Aminopropan-2-ol O-phosphate. L-Threonine O-3-phosphate <=> D-1-Aminopropan-2-ol O-phosphate + CO2 (R06530, EC 4.1.1.81). Catalysed by threonine-phosphate decarboxylase: cobD (QWY16_15625).
Cobinamide => Adenosyl cobinamide. ATP + Cobinamide <=> Triphosphate + Adenosyl cobinamide (R07268, EC 2.5.1.17). Catalysed by cob(I)alamin adenosyltransferase: QWY16_05440, QWY16_15595.

[Compounds on the reference map, across all species]
L-Glutamate; Heme; Glycine; L-Threonine; Cobamide coenzyme; 5-Aminolevulinate; Bilirubin; Biliverdin; Cytochrome c; Cob(II)alamin; Siroheme; Cob(I)alamin; Porphobilinogen; Aquacob(III)alamin; Hydroxymethylbilane; Uroporphyrinogen III; Protoporphyrinogen IX; Hemoglobin; Chlorophyllide; Protoporphyrin; Precorrin 2; Uroporphyrin III; 4,5-Dioxopentanoate; Cyanocobalamin; Protochlorophyllide; L-Glutamyl-tRNA(Glu); Transferrin[Fe(II)]2; Dimethylbenzimidazole; Transferrin[Fe(III)]2; (R)-1-Aminopropan-2-ol; Coproporphyrinogen III; Aminoimidazole ribotide; Magnesium protoporphyrin; (S)-4-Amino-5-oxopentanoate; D-1-Aminopropan-2-ol O-phosphate; Magnesium protoporphyrin monomethyl ester; N1-(5-Phospho-alpha-D-ribosyl)-5,6-dimethylbenzimidazole; Chlorophyll a; Chlorophyll b; Uroporphyrinogen I; Uroporphyrin I; Coproporphyrinogen I; Coproporphyrin I; Coproporphyrin III; Precorrin 3A; Cobyrinate; Cobinamide; alpha-Ribazole; Coenzyme F430; Sirohydrochlorin; Apoferritin; Apotransferrin; Oxyhemoglobin; Myoglobin; Cytochrome a; Catalase; Peroxidase; (3Z)-Phycocyanobilin; Bilirubin beta-diglucuronide; L-Urobilinogen; I-Urobilinogen; D-Urobilinogen; L-Urobilin; Urobilin; D-Urobilin; Pheophytin a; Bacteriopheophytin; (3Z)-Phycoerythrobilin; (3Z)-Phytochromobilin; Precorrin 6Y; Precorrin 6X; Hydrogenobyrinate; Precorrin 3B; Precorrin 4; Precorrin 8X; Precorrin 5; Hydrogenobyrinate a,c diamide; Cob(II)yrinate a,c diamide; Cob(I)yrinate a,c diamide; Adenosyl cobyrinate a,c diamide; Adenosyl cobyrinate hexaamide; Adenosyl cobinamide; Adenosyl cobinamide phosphate; Adenosine-GDP-cobinamide; Bacteriochlorophyll a; Bacteriochlorophyll b; Cobalt-sirohydrochlorin; Cobalt-precorrin 4; Cobalt-precorrin 6; Cobalt-dihydro-precorrin 6; Cobalt-precorrin 8; 15,16-Dihydrobiliverdin; 13(1)-Hydroxy-magnesium-protoporphyrin IX 13-monomethyl ester; 13(1)-Oxo-magnesium-protoporphyrin IX 13-monomethyl ester; Divinylprotochlorophyllide; Divinyl chlorophyllide a; Divinylchlorophyll a; Zn-Bacteriochlorophyll a; L-Threonine O-3-phosphate; Fe2+; Fe3+; Heme A; Heme O; Cobalt-precorrin 5A; Cobalt-precorrin 5B; Cobalt-precorrin 7; 7(1)-Hydroxychlorophyllide a; Chlorophyllide b; Cobalt-factor III; Pheophorbide a; Red chlorophyll catabolite; Pyropheophorbide a; Primary fluorescent chlorophyll catabolite; 7(1)-Hydroxychlorophyll a; 3-Vinylbacteriochlorophyllide a; 3-Hydroxyethylbacteriochlorophyllide a; 3-Hydroxyethylchlorophyllide a; Bacteriochlorophyllide a; Bacteriochlorophyllide b; 8-Ethyl-12-methyl-3-vinylbacteriochlorophyllide d; Bacteriochlorophyllide d; Bacteriochlorophyllide c; Bacteriochlorophyll d; Bacteriochlorophyll c; Ferritin; 5-Oxo-delta-bilirubin; Geranylgeranyl bacteriochlorophyllide a; Fe-coproporphyrin III; 8,12-Diethyl-3-vinylbacteriochlorophyllide d; 12-Ethyl-8-propyl-3-vinylbacteriochlorophyllide d; 12-Ethyl-8-isobutyl-3-vinylbacteriochlorophyllide d; 8-Ethyl-12-methylbacteriochlorophyllide d; 8,12-Diethylbacteriochlorophyllide d; 12-Ethyl-8-propylbacteriochlorophyllide d; 12-Ethyl-8-isobutylbacteriochlorophyllide d; Geranylgeranyl bacteriochlorophyllide b; Nickel-sirohydrochlorin; Nickel-sirohydrochlorin a,c-diamide; 15,17(3)-Seco-F430-17(3)-acid; Bacteriochlorophyllide e; Biliverdin-IX-delta; Biliverdin-IX-beta; 5-Hydroxybenzimidazole; 12,18-Didecarboxysiroheme; Dihydro-heme d1; Heme d1; 5-Methoxybenzimidazole; 5-Methoxy-6-methylbenzimidazole

[Modules complete in this genome]
Heme biosynthesis, bacteria, glutamyl-tRNA => coproporphyrin III => heme (M00926)

[Related pathways]
Purine metabolism; Alanine, aspartate and glutamate metabolism; Glycine, serine and threonine metabolism; Riboflavin metabolism
